FMN biosynthesis in Paraplanobispora siamensis

Class: Cofactor biosynthesis. Proteins placed by automatic annotation (unreviewed entries).

Sub-pathway: FMN from riboflavin (ATP route)
Step 1 of 1: riboflavin kinase (EC 2.7.1.26); FAD synthase (EC 2.7.7.2). Genes: Psi01_25150 (A0A8J3SG68)
  riboflavin + ATP = FMN + ADP + H(+) [RHEA:14357]
  FMN + ATP + H(+) = FAD + diphosphate [RHEA:17237]
